A KEGG organism pathway
Organism: Streptomyces moderatus (Prokaryotes > Bacteria > Actinomycetota > Streptomyces)
The steps and any description are KEGG's general ones. This genome's genes are matched to them by orthology.
Only part of this genome's gene assignments is listed here.

## Reaction sequence 1 (genes listed for only part of it)
1. D-Glucose 1-phosphate => ADP-glucose. ATP + D-Glucose 1-phosphate <=> Diphosphate + ADP-glucose (R00948, EC 2.7.7.27). Catalysed by glucose-1-phosphate adenylyltransferase: glgC (POD33_34520).
2. ADP-glucose => Amylose. Reaction R02421.
3. Amylose <=> Starch (R02110, EC 2.4.1.18). Catalysed by 1,4-alpha-glucan branching enzyme: glgB (POD33_20505), glgB (POD33_32505).
4. Starch => Maltodextrin. Starch + n H2O <=> (n+1) Maltodextrin (R11261, EC 3.2.1.68). Catalysed by isoamylase: glgX (POD33_20605), glgX (POD33_24170).
5. Maltodextrin <=> 1-alpha-D-[(1->4)-alpha-D-Glucosyl](n-1)-alpha-D-glucopyranoside (R01824, EC 5.4.99.15). Catalysed by (1->4)-alpha-D-glucan 1-alpha-D-glucosylmutase: treY (POD33_24160).
6. 1-alpha-D-[(1->4)-alpha-D-Glucosyl](n-1)-alpha-D-glucopyranoside => alpha,alpha-Trehalose. 1-alpha-D-[(1->4)-alpha-D-Glucosyl](n-1)-alpha-D-glucopyranoside + H2O <=> alpha,alpha-Trehalose + Maltodextrin (R11256, EC 3.2.1.141). Catalysed by maltooligosyltrehalose trehalohydrolase: treZ (POD33_24135).

## Further reactions
Starch => D-Glucose 1-phosphate. Starch + Orthophosphate <=> Amylose + D-Glucose 1-phosphate (R02111, EC 2.4.1.1). Catalysed by 4-alpha-glucanotransferase: malQ (POD33_05745).
D-Glucose 1-phosphate <=> D-Glucose 6-phosphate (R08639, EC 5.4.2.2). Catalysed by phosphoglucomutase: pgm (POD33_34880).
D-Glucose 1-phosphate => CDP-glucose. CTP + D-Glucose 1-phosphate <=> Diphosphate + CDP-glucose (R00956, EC 2.7.7.33). Catalysed by glucose-1-phosphate cytidylyltransferase: POD33_22915.
D-Glucose => D-Glucose 6-phosphate. ATP + D-Glucose <=> ADP + D-Glucose 6-phosphate (R00299, EC 2.7.1.2). Catalysed by glucokinase: POD33_02340, POD33_30850.
D-Glucose 6-phosphate <=> D-Fructose 6-phosphate (R00771, EC 5.3.1.9). Catalysed by glucose-6-phosphate isomerase: pgi (POD33_01140), pgi (POD33_32845).
alpha,alpha'-Trehalose 6-phosphate => alpha,alpha-Trehalose. alpha,alpha'-Trehalose 6-phosphate + H2O <=> alpha,alpha-Trehalose + Orthophosphate (R02778, EC 3.1.3.12). Catalysed by trehalose 6-phosphate phosphatase: otsB (POD33_13275).
D-Glucose 1-phosphate + ADP-glucose => alpha-Maltose 1-phosphate. ADP-glucose + D-Glucose 1-phosphate <=> ADP + alpha-Maltose 1-phosphate (R11530, EC 2.4.1.342). Catalysed by alpha-maltose-1-phosphate synthase: glgA (POD33_34515).
alpha-Maltose 1-phosphate => Amylose. alpha-Maltose 1-phosphate + Amylose(n) <=> Orthophosphate + Amylose(n+2) (R09994, EC 2.4.99.16). Catalysed by starch synthase (maltosyl-transferring): POD33_20520.
Cellulose => Cellobiose. Cellulose + H2O <=> Cellulose + Cellobiose (R02886, EC 3.2.1.91). Catalysed by cellulose 1,4-beta-cellobiosidase: POD33_26000.
6-Phospho-beta-D-glucosyl-(1,4)-D-glucose => D-Glucose 6-phosphate + D-Glucose. 6-Phospho-beta-D-glucosyl-(1,4)-D-glucose + H2O <=> D-Glucose + D-Glucose 6-phosphate (R00839, EC 3.2.1.86). Catalysed by 6-phospho-beta-glucosidase: POD33_33005.
Cellulose => Cellodextrin. Cellulose + H2O <=> Cellulose + Cellodextrin (R11307, EC 3.2.1.4). Catalysed by endoglucanase: POD33_13640, POD33_25995, POD33_30980.
Cellodextrin <=> Cellobiose (R11308, EC 3.2.1.4, 3.2.1.91). Catalysed by endoglucanase: POD33_13640, POD33_25995, POD33_30980; cellulose 1,4-beta-cellobiosidase: POD33_26000.
Starch <=> Dextrin + Maltose (R02112, EC 3.2.1.1). Catalysed by alpha-amylase: POD33_02870.
Maltose => D-Glucose. Maltose + H2O <=> 2 D-Glucose (R00028, EC 3.2.1.20). Catalysed by alpha-glucosidase: POD33_01110, POD33_29900.
Maltose => D-Glucose + Amylose. Amylose + n D-Glucose <=> n Maltose (R05196, EC 2.4.1.25). Catalysed by 4-alpha-glucanotransferase: malQ.
Maltodextrin => Maltose. Maltodextrin + H2O <=> Maltose (R11262, EC 3.2.1.1). Catalysed by alpha-amylase: POD33_02870.
Sucrose => D-Glucose + D-Fructose. Sucrose + H2O <=> D-Fructose + D-Glucose (R00801, EC 3.2.1.20). Catalysed by alpha-glucosidase: POD33_01110, POD33_29900.

The pathway described above: Starch and sucrose metabolism - Streptomyces moderatus
KEGG pathway smod00500
Class: Metabolism > Carbohydrate metabolism
